Chorismate biosynthesis in Fonsecaea erecta

Class: Metabolic intermediate biosynthesis. Proteins placed by automatic annotation (unreviewed entries).

Sub-pathway: chorismate from D-erythrose 4-phosphate and phosphoenolpyruvate
Step 1 of 7: 3-deoxy-7-phosphoheptulonate synthase (EC 2.5.1.54). Genes: AYL99_04443 (A0A178ZR09)
  D-erythrose 4-phosphate + phosphoenolpyruvate + H2O = 7-phospho-2-dehydro-3-deoxy-D-arabino-heptonate + phosphate [RHEA:14717]
Step 6 of 7: 3-phosphoshikimate 1-carboxyvinyltransferase (EC 2.5.1.19); 3-dehydroquinate synthase (EC 4.2.3.4); 3-dehydroquinate dehydratase (EC 4.2.1.10); shikimate dehydrogenase (NADP(+)) (EC 1.1.1.25); shikimate kinase (EC 2.7.1.71). Genes: AYL99_02388 (A0A178ZUN8)
  3-phosphoshikimate + phosphoenolpyruvate = 5-O-(1-carboxyvinyl)-3-phosphoshikimate + phosphate [RHEA:21256]
  7-phospho-2-dehydro-3-deoxy-D-arabino-heptonate = 3-dehydroquinate + phosphate [RHEA:21968]
  3-dehydroquinate = 3-dehydroshikimate + H2O [RHEA:21096]
  shikimate + NADP(+) = 3-dehydroshikimate + NADPH + H(+) [RHEA:17737]
  shikimate + ATP = 3-phosphoshikimate + ADP + H(+) [RHEA:13121]
Step 7 of 7: chorismate synthase (EC 4.2.3.5). Genes: AYL99_11394 (A0A178Z534)
  5-O-(1-carboxyvinyl)-3-phosphoshikimate = chorismate + phosphate [RHEA:21020]

Not placed at a step:
Other members. Genes: AYL99_01545 (A0A179A2F3)
